Organism: Amborella trichopoda
Source: MapMan bin assignment (PLAZA 5.0)

Genes assigned to this bin (1):
- ATR0782G139

MapMan bin: Coenzyme metabolism > iron-sulfur cluster assembly machinery > cytosolic CIA system > assembly phase > scaffold protein (NBP35)
Identifier: 7.11.3.1.2
Parent bin: Coenzyme metabolism > iron-sulfur cluster assembly machinery > cytosolic CIA system > assembly phase
